Organism: Nannospalax galili. Proteins placed by automatic annotation (unreviewed entries).

Sub-pathway: S-adenosyl-L-methionine from L-methionine
Step 1 of 1: methionine adenosyltransferase (EC 2.5.1.6). Genes: Mat1a (A0A8C6RS73), Mat2a (A0A8C6W6Y8)
  L-methionine + ATP + H2O = S-adenosyl-L-methionine + phosphate + diphosphate [RHEA:21080]

Not placed at a step:
Other members. Genes: Mat2b (A0A8C6QF64)

Pathway: S-adenosyl-L-methionine biosynthesis (amino-acid biosynthesis) in Nannospalax galili.
